Polypeptide chain elongation in Lentibacter algarum

Class: Protein biosynthesis. Proteins placed by automatic annotation (unreviewed entries).

Other members. Genes: efp (SAMN05444486_10333, A0A1H3LMD7)
